nonaprenyl diphosphate biosynthesis II

Organism: Tarenaya hassleriana
Source: SpiderflowerCyc enzyme list, placed on PMN pathways by enzyme name (computationally predicted pathway/genome database)

Reactions in order:
1. geranylgeranyl diphosphate + 5 3-methylbut-3-en-1-yl diphosphate => all-trans-nonaprenyl diphosphate + 5 diphosphate (EC 2.5.1.85; RXN-11486)
   enzyme: geranylgeranyl-diphosphate all-trans-nonaprenyl diphosphate synthase, encoded by LOC104812299, LOC104813301, LOC104813987, LOC104814312, LOC104820661, LOC104820662, LOC104820663, LOC104822586, LOC104810419

Genes (9): LOC104812299, LOC104813301, LOC104813987, LOC104814312, LOC104820661, LOC104820662, LOC104820663, LOC104822586, LOC104810419

Identifier: PWY-6520
Synonyms: solanesyl diphosphate biosynthesis; solanesyl pyrophosphate biosynthesis
Pathway class: Polyprenyl Biosynthesis
Linked pathways: (2E,6E)-farnesyl diphosphate -> trans, trans-farnesyl diphosphate biosynthesis
Evidence in the reference record: computational

Summary (from the reference record of this pathway):
Isoprenoids are among the most diverse and widely distributed natural compounds. They include both essential products (sterols, quinones, prenylated proteins, chlorophylls) and secondary metabolites (plant terpenoids and hormones) [PMID 15024605]. In this pathway all-trans-geranyl-geranyl diphosphate and multiple units of isopentenyl diphosphate (IPP) undergo a series of polymerizations to form a polyisoprenoid chain of nine units, known as all-trans-nonaprenyl diphosphate or solanesyl diphosphate. In most organisms, the enzyme that adds the isoprenyl units to form all-trans-nonaprenyl diphosphate prefers geranyl diphosphate, as described in nonaprenyl diphosphate biosynthesis I. However, the enzymes found in Arabidopsis thaliana were shown to prefer all-trans-geranyl-geranyl diphosphate [PMID 12437513]. Additional isoprenoid units are added to a maximal length that is determined by the specific synthase. Most organisms generate polyprenyl chains of predominantly one length. Once completed, the polyprenyl chain is incorporated into other molecules, such as quinones. However, the enzyme that attaches the polyprenyl chain to the quinone precursor molecule does not have a preference towards a particular length. Thus, the length of the polyprenyl chain in the mature quinone molecule is determined by the predominant polyprenyl diphosphate synthase enzyme of the organism. Quinones with nine isoprenyl units in the side chains are very common. They are the predominant form of plastoquinones, found in green plants and cyanobacteria, and are the major quinones in some large Gram-negative and Gram-positive genera, including the Pseudomonads and the Streptococci. Nine-isoprenyl quinones are also found in many animals, including the rat. Arabidopsis thaliana col possesses two alleles of solanesyl diphosphate synthases - SPS2 supplies the precursor of the plastoquinone side-chain, while SPS1 contributes to the biosynthesis of the ubiquinone side-chain [PMID 15784989]. A third view of the pathway (PWY-5805-ARA) shows FPP as the starting compound and explicitly depicts the intermediate compounds.
